Ubiquinone biosynthesis in Nitrosococcus halophilus Nc 4

Genome GCF_000024725.1 (Gammaproteobacteria); 7 of 9 orthologous groups present.

- UbiA, 4-hydroxybenzoate polyprenyltransferase (COG0382; EC 2.5.1.39): NHAL_RS03730 (WP_013031835.1, 286 aa), NHAL_RS10585 (WP_013033136.1, 290 aa)
  an all-trans-polyprenyl diphosphate + 4-hydroxybenzoate = a 4-hydroxy-3-(all-trans-polyprenyl)benzoate + diphosphate
- UbiD, 3-polyprenyl-4-hydroxybenzoate decarboxylase catalytic subunit (COG0043; EC 4.1.1.98): NHAL_RS02235 (WP_013031539.1, 487 aa)
  a 4-hydroxy-3-(all-trans-polyprenyl)benzoate + H(+) = a 2-(all-trans-polyprenyl)phenol + CO2
- UbiX, 3-polyprenyl-4-hydroxybenzoate decarboxylase partner subunit (COG0163; EC 2.5.1.129): NHAL_RS11495 (WP_013033312.1, 204 aa)
  dimethylallyl phosphate + FMNH2 = prenylated FMNH2 + phosphate
- UbiH, 2-polyprenyl-6-methoxyphenol hydroxylase (COG0654; EC 1.14.13.240): NHAL_RS08580 (WP_013032777.1, 452 aa), NHAL_RS18040 (WP_013034586.1, 408 aa), NHAL_RS18045 (WP_013034587.1, 415 aa)
  a 2-(all-trans-polyprenyl)phenol + NADPH + O2 + H(+) = a 3-(all-trans-polyprenyl)benzene-1,2-diol + NADP(+) + H2O
- AarF, Probable protein kinase of UbiI (COG0661): NHAL_RS11500 (WP_013033313.1, 558 aa)
- UbiG, 2-polyprenyl-6-hydroxyphenol methylase (COG2227; EC 2.1.1.222): NHAL_RS11760 (WP_013033361.1, 236 aa), NHAL_RS16080 (WP_013034204.1, 262 aa), NHAL_RS17615 (WP_013034503.1, 1237 aa), NHAL_RS18180 (WP_203434339.1, 117 aa), NHAL_RS19870 (WP_013033535.1, 1043 aa)
  a 3-(all-trans-polyprenyl)benzene-1,2-diol + S-adenosyl-L-methionine = a 2-methoxy-6-(all-trans-polyprenyl)phenol + S-adenosyl-L-homocysteine + H(+)
- COQ7, Demethoxyubiquinone hydroxylase (COG2941; EC 1.14.99.60): NHAL_RS04170 (WP_013031917.1, 215 aa)
  a 5-methoxy-2-methyl-3-(all-trans-polyprenyl)benzene-1,4-diol + AH2 + O2 = a 3-demethylubiquinol + A + H2O
Not found in this genome: UbiC (COG3161), COQ4 (COG5031)
